A KEGG organism pathway
Organism: Loktanella salsilacus (Prokaryotes > Bacteria > Alphaproteobacteria > Loktanella)
The steps and any description are KEGG's general ones. This genome's genes are matched to them by orthology.

Reactions
- Daidzin => Daidzein. Daidzin + H2O <=> Daidzein + beta-D-Glucose (R13051, EC 3.2.1.21). Catalysed by beta-glucosidase: KBK07_06270.
- Genistin => Genistein. Genistin + H2O <=> Genistein + beta-D-Glucose (R13052, EC 3.2.1.21). Catalysed by beta-glucosidase: KBK07_06270.
- Isoquercitrin => Quercetin. Isoquercitrin + H2O <=> Quercetin + beta-D-Glucose (R13065, EC 3.2.1.21). Catalysed by beta-glucosidase: KBK07_06270.
- Naringenin 7-O-beta-D-glucoside => Naringenin. Naringenin 7-O-beta-D-glucoside + H2O <=> Naringenin + beta-D-Glucose (R13081, EC 3.2.1.21). Catalysed by beta-glucosidase: KBK07_06270.

Name of this pathway: Degradation of flavonoids - Loktanella salsilacus
KEGG pathway lsal00946
Class: Metabolism > Biosynthesis of other secondary metabolites
